16S rRNA modification in Labilithrix luteola DSM 27648

Genome GCF_001263205.1 (Myxococcota); 11 of 16 orthologous groups present.

- RsmA, 16S rRNA A1518 and A1519 N6-dimethyltransferase RsmA/KsgA/DIM1 (COG0030; EC 2.1.1.182): AKJ09_RS27910 (WP_146650906.1, 285 aa)
  adenosine(1518)/adenosine(1519) in 16S rRNA + 4 S-adenosyl-L-methionine = N(6)-dimethyladenosine(1518)/N(6)-dimethyladenosine(1519) in 16S rRNA + 4 S-adenosyl-L-homocysteine + 4 H(+)
- RsmB, 16S rRNA C967 or C1407 C5-methylase, RsmB/RsmF family (COG0144; EC 2.1.1.176): AKJ09_RS23780 (WP_146649498.1, 443 aa)
  cytidine(967) in 16S rRNA + S-adenosyl-L-methionine = 5-methylcytidine(967) in 16S rRNA + S-adenosyl-L-homocysteine + H(+)
- RsmD, 16S rRNA G966 N2-methylase RsmD (COG0742; EC 2.1.1.171): AKJ09_RS12240 (WP_146647374.1, 185 aa)
  guanosine(966) in 16S rRNA + S-adenosyl-L-methionine = N(2)-methylguanosine(966) in 16S rRNA + S-adenosyl-L-homocysteine + H(+)
- RsmE, 16S rRNA U1498 N3-methylase RsmE (COG1385; EC 2.1.1.193): AKJ09_RS03700 (WP_146645793.1, 255 aa), AKJ09_RS27300 (WP_146650729.1, 244 aa)
  uridine(1498) in 16S rRNA + S-adenosyl-L-methionine = N(3)-methyluridine(1498) in 16S rRNA + S-adenosyl-L-homocysteine + H(+)
- RsmG, 16S rRNA G527 N7-methylase RsmG (COG0357; EC 2.1.1.170): AKJ09_RS08875 (WP_146646757.1, 230 aa)
  guanosine(527) in 16S rRNA + S-adenosyl-L-methionine = N(7)-methylguanosine(527) in 16S rRNA + S-adenosyl-L-homocysteine
- RmsH, 16S rRNA C1402 N4-methylase RsmH (COG0275; EC 2.1.1.199): AKJ09_RS21410 (WP_146649065.1, 365 aa)
  cytidine(1402) in 16S rRNA + S-adenosyl-L-methionine = N(4)-methylcytidine(1402) in 16S rRNA + S-adenosyl-L-homocysteine + H(+)
- RsmI, 16S rRNA C1402 (ribose-2'-O) methylase RsmI (COG0313; EC 2.1.1.198): AKJ09_RS29165 (WP_146651140.1, 277 aa)
  cytidine(1402) in 16S rRNA + S-adenosyl-L-methionine = 2'-O-methylcytidine(1402) in 16S rRNA + S-adenosyl-L-homocysteine + H(+)
- RimM, 16S rRNA maturation factor RimM (COG0806): AKJ09_RS39880 (WP_169928240.1, 192 aa)
- RsuA, 16S rRNA U516 or 23S rRNA U2605 pseudouridylate synthase RsuA (COG1187; EC 5.4.99.19): AKJ09_RS55285 (WP_240488806.1, 229 aa)
  uridine(516) in 16S rRNA = pseudouridine(516) in 16S rRNA
- YbeY, 16S rRNA maturation RNase YbeY (COG0319): AKJ09_RS05715 (WP_275936610.1, 180 aa)
- RlmE, 16S rRNA U1369 methylase RlmE/FtsJ (COG0293): AKJ09_RS24160 (WP_146649585.1, 201 aa)
Not found in this genome: RsmC (COG2813), IMP4 (COG2136), Nop10 (COG2260), Tsr3 (COG2042), GAR1 (COG3277)
